Chloroalkane and chloroalkene degradation in unclassified Candidatus Gastranaerophilales (metagenomic species pangenome msp_1996)
Subsystem of Gut microbiome atlas model msp_1996, a genome-scale metabolic model of unclassified Candidatus Gastranaerophilales (metagenomic species pangenome msp_1996). It holds 6 reactions.
The model file names no subsystems; reactions are grouped by the subsystem or pathway that their identifiers have in BiGG, VMH, KEGG or MetaCyc, so a group may be only a fragment of its pathway.

1. Chloroacetaldehyde:NAD+ oxidoreductase (rxn03598), EC 1.2.1.3
   H2O + NAD + 2-Chloroethanal => NADH + 2 H+ + Chloroacetic acid  (cytosol)

2. rxn06926, EC 1.18.6.1
   H2O + ATP + H+ + Ethyne + Reducedferredoxin <=> ADP + Phosphate + Ethylene + Oxidizedferredoxin  (cytosol)

3. trans-3-Chloro-2-propene-1-ol:NAD+ oxidoreductase (rxn14054), EC 1.1.1.1
   NAD + trans-3-Chloro-2-propene-1-ol <=> NADH + H+ + 3-Chloroallyl aldehyde  (cytosol)

4. rxn03552, EC 1.2.1.3
   H2O + 3-Chloroallyl aldehyde => 3 H+ + trans-3-Chloroacrylic acid  (cytosol)

5. cis-3-Chloro-2-propene-1-ol:NAD+ oxidoreductase (rxn14089), EC 1.1.1.1
   NAD + cis-3-Chloro-2-propene-1-ol <=> NADH + H+ + cis-3-Chloroallyl aldehyde  (cytosol)

6. rxn06890, EC 1.2.1.3
   H2O + cis-3-Chloroallyl aldehyde => 3 H+ + cis-3-Chloroacrylic acid  (cytosol)